Organism: Gossypium hirsutum
Source: MapMan bin assignment (PLAZA 5.0)

Glutathione S-conjugate transporter (8):
Gohir.A12G045600, Gohir.A12G045700, Gohir.A12G045800, Gohir.A12G046000, Gohir.D12G044800, Gohir.D12G044900, Gohir.D12G045000, Gohir.D12G045100

MapMan bin: External stimuli response > toxic compounds > arsenic > vacuolar sequestration
Identifier: 26.7.2.4
Parent bin: External stimuli response > toxic compounds > arsenic
Child terms with annotated genes: External stimuli response > toxic compounds > arsenic > vacuolar sequestration > glutathione S-conjugate transporter (8)
